A KEGG organism pathway
Organism: Salicibibacter cibarius (Prokaryotes > Bacteria > Bacilli > Salicibibacter)
Derived from the reference map by orthology, which does not show that the pathway is active here.

[Reaction sequence 1 (genes listed for only part of it)]
Step 1: GTP => 2,5-Diamino-6-(5-phospho-D-ribosylamino)pyrimidin-4(3H)-one. GTP + 4 H2O <=> Formate + 2,5-Diamino-6-(5-phospho-D-ribosylamino)pyrimidin-4(3H)-one + 2 Orthophosphate (R00425, EC 3.5.4.25). Catalysed by 3,4-dihydroxy 2-butanone 4-phosphate synthase / GTP cyclohydrolase II: HUG15_21635.
Step 2: 2,5-Diamino-6-(5-phospho-D-ribosylamino)pyrimidin-4(3H)-one => 5-Amino-6-(5'-phosphoribosylamino)uracil. 2,5-Diamino-6-(5-phospho-D-ribosylamino)pyrimidin-4(3H)-one + H2O <=> 5-Amino-6-(5'-phosphoribosylamino)uracil + Ammonia (R03459, EC 3.5.4.26). Catalysed by diaminohydroxyphosphoribosylaminopyrimidine deaminase / 5-amino-6-(5-phosphoribosylamino)uracil reductase: ribD (HUG15_21645).
Step 3: 5-Amino-6-(5'-phosphoribosylamino)uracil => 5-Amino-6-(5'-phospho-D-ribitylamino)uracil. 5-Amino-6-(5'-phospho-D-ribitylamino)uracil + NADP+ <=> 5-Amino-6-(5'-phosphoribosylamino)uracil + NADPH + H+ (R03458, EC 1.1.1.193). Catalysed by diaminohydroxyphosphoribosylaminopyrimidine deaminase / 5-amino-6-(5-phosphoribosylamino)uracil reductase: ribD.
Step 4: 5-Amino-6-(5'-phospho-D-ribitylamino)uracil => 5-Amino-6-(1-D-ribitylamino)uracil. Reaction R07280. No gene is listed for this step.
Step 5: New starting compound: D-Ribulose 5-phosphate => L-3,4-Dihydroxybutan-2-one 4-phosphate. D-Ribulose 5-phosphate <=> L-3,4-Dihydroxybutan-2-one 4-phosphate + Formate (R07281, EC 4.1.99.12). Catalysed by 3,4-dihydroxy 2-butanone 4-phosphate synthase / GTP cyclohydrolase II: HUG15_21635.
Step 6: 5-Amino-6-(1-D-ribitylamino)uracil + L-3,4-Dihydroxybutan-2-one 4-phosphate => 6,7-Dimethyl-8-(D-ribityl)lumazine. 5-Amino-6-(1-D-ribitylamino)uracil + L-3,4-Dihydroxybutan-2-one 4-phosphate <=> 6,7-Dimethyl-8-(D-ribityl)lumazine + 2 H2O + Orthophosphate (R04457, EC 2.5.1.78). Catalysed by 6,7-dimethyl-8-ribityllumazine synthase: HUG15_21630.
Step 7: 6,7-Dimethyl-8-(D-ribityl)lumazine => Riboflavin. 2 6,7-Dimethyl-8-(D-ribityl)lumazine <=> Riboflavin + 5-Amino-6-(1-D-ribitylamino)uracil (R00066, EC 2.5.1.9). Catalysed by riboflavin synthase: HUG15_21640.
Step 8: Riboflavin => FMN. ATP + Riboflavin <=> ADP + FMN (R00549, EC 2.7.1.26). Catalysed by riboflavin kinase / FMN adenylyltransferase: ribF (HUG15_12755).
Step 9: FMN => FAD. ATP + FMN <=> Diphosphate + FAD (R00161, EC 2.7.7.2). Catalysed by riboflavin kinase / FMN adenylyltransferase: ribF.

[Further reactions]
  Dimethylallyl phosphate + Reduced FMN => Prenylated FMNH2. Dimethylallyl phosphate + Reduced FMN <=> Prenylated FMNH2 + Orthophosphate (R11225, EC 2.5.1.129). Catalysed by flavin prenyltransferase: HUG15_17555, HUG15_10895.
  FMN => Reduced FMN. Reduced FMN + NADP+ <=> FMN + NADPH + H+ (R05706, EC 1.5.1.38). Catalysed by FMN reductase: HUG15_22520.
  Dimethylallyl diphosphate => Dimethylallyl phosphate. Dimethylallyl diphosphate + H2O <=> Dimethylallyl phosphate + Orthophosphate (R12896, EC 3.6.1.-). Catalysed by ADP-ribose diphosphatase: HUG15_10535.
  Prenol => Dimethylallyl phosphate. Prenol + ATP <=> Dimethylallyl phosphate + ADP (R12897, EC 2.7.1.-). Catalysed by hydroxyethylthiazole kinase: thiM (HUG15_07980).

The pathway described above: Riboflavin metabolism - Salicibibacter cibarius
KEGG pathway scia00740
Class: Metabolism > Metabolism of cofactors and vitamins
